L-cysteine biosynthesis in Streptococcus downei MFe28

Class: Amino-acid biosynthesis. Proteins placed by automatic annotation (unreviewed entries).

Sub-pathway: L-cysteine from L-serine
Step 1 of 2: serine O-acetyltransferase (EC 2.3.1.30). Genes: cysE1 (NCTC11391_00113, A0A380JAQ1)
  L-serine + acetyl-CoA = O-acetyl-L-serine + CoA [RHEA:24560]
Step 2 of 2: cysteine synthase (EC 2.5.1.47). Genes: cysK (NCTC11391_00013, A0A380JAP4)
  O-acetyl-L-serine + hydrogen sulfide = L-cysteine + acetate [RHEA:14829]
